Glycolysis in Sphingobium yanoikuyae ATCC 51230

Class: Carbohydrate degradation. Proteins placed by automatic annotation (unreviewed entries).

Sub-pathway: D-glyceraldehyde 3-phosphate and glycerone phosphate from D-glucose
Step 2 of 4: glucose-6-phosphate isomerase (EC 5.3.1.9). Genes: pgi (HMPREF9718_00237, K9D1N4)
  alpha-D-glucose 6-phosphate = beta-D-fructose 6-phosphate [RHEA:11816]

Sub-pathway: D-glyceraldehyde 3-phosphate from glycerone phosphate
Step 1 of 1: triose-phosphate isomerase (EC 5.3.1.1). Genes: tpiA (HMPREF9718_03621, K9CPW5)
  D-glyceraldehyde 3-phosphate = dihydroxyacetone phosphate [RHEA:18585]

Sub-pathway: pyruvate from D-glyceraldehyde 3-phosphate
Step 2 of 5: phosphoglycerate kinase (EC 2.7.2.3). Genes: pgk (HMPREF9718_03952, K9CNL9)
  (2R)-3-phosphoglycerate + ATP = (2R)-3-phospho-glyceroyl phosphate + ADP [RHEA:14801]
Step 3 of 5: phosphoglycerate mutase (2,3-diphosphoglycerate-dependent) (EC 5.4.2.11); phosphoglycerate mutase (2,3-diphosphoglycerate-independent) (EC 5.4.2.12). Genes: gpmA (HMPREF9718_04404, K9CQ50)
  (2R)-2-phosphoglycerate = (2R)-3-phosphoglycerate [RHEA:15901]
Step 4 of 5: phosphopyruvate hydratase (EC 4.2.1.11). Genes: eno (HMPREF9718_04005, K9CRF8)
  (2R)-2-phosphoglycerate = phosphoenolpyruvate + H2O [RHEA:10164]
Step 5 of 5: pyruvate kinase (EC 2.7.1.40). Genes: HMPREF9718_02861 (K9CTR5)
  pyruvate + ATP = phosphoenolpyruvate + ADP + H(+) [RHEA:18157]

Not placed at a step:
Other members. Genes: HMPREF9718_03955 (K9CRB4)
